Nucleotide metabolism > pyrimidines > catabolism > alanine aminotransferase (PYD4)
Zea mays, MapMan bin assignment (MapMan store resource 537)

Identifier: 6.2.4.6
Parent bin: Nucleotide metabolism > pyrimidines > catabolism

Genes assigned to this bin (4):
LOC100274974, LOC100279249, LOC100384690, LOC103631778
